One carbon pool by folate - Gimesia maris
KEGG pathway gmr00670
Organism: Gimesia maris (Prokaryotes > Bacteria > Planctomycetota > Gimesia)
Derived from the reference map by orthology, which does not show that the pathway is active here.
Class: Metabolism > Metabolism of cofactors and vitamins

C1-unit interconversion, prokaryotes (module M00140, complete in this genome)
1. Tetrahydrofolate <=> 5,10-Methylenetetrahydrofolate. 5,10-Methylenetetrahydrofolate + Glycine + H2O <=> Tetrahydrofolate + L-Serine (R00945, EC 2.1.2.1). Catalysed by glycine hydroxymethyltransferase: glyA (GmarT_22570).
2. 5,10-Methylenetetrahydrofolate <=> 5,10-Methenyltetrahydrofolate. 5,10-Methylenetetrahydrofolate + NADP+ <=> 5,10-Methenyltetrahydrofolate + NADPH (R01220, EC 1.5.1.5). Catalysed by methylenetetrahydrofolate/methylenetetrahydromethanopterin dehydrogenase (NADP+): mtdA (GmarT_10990); methylenetetrahydrofolate dehydrogenase (NADP+) / methenyltetrahydrofolate cyclohydrolase: folD (GmarT_40100).
3. 5,10-Methenyltetrahydrofolate <=> 10-Formyltetrahydrofolate. 5,10-Methenyltetrahydrofolate + H2O <=> 10-Formyltetrahydrofolate + H+ (R01655, EC 3.5.4.9). Catalysed by methylenetetrahydrofolate dehydrogenase (NADP+) / methenyltetrahydrofolate cyclohydrolase: folD.
4. 10-Formyltetrahydrofolate <=> Tetrahydrofolate. Tetrahydrofolate + Formate + ATP <=> ADP + Orthophosphate + 10-Formyltetrahydrofolate (R00943, EC 6.3.4.3). Catalysed by formate--tetrahydrofolate ligase: fhs (GmarT_49410).

Methionine degradation (module M00035, partly present)
1. L-Methionine => S-Adenosyl-L-methionine. Orthophosphate + Diphosphate + S-Adenosyl-L-methionine <=> ATP + L-Methionine + H2O (R00177, EC 2.5.1.6). Catalysed by S-adenosylmethionine synthetase: metK (GmarT_20750).
2. S-Adenosyl-L-methionine => S-Adenosyl-L-homocysteine. Reaction R04858. No gene is listed for this step.
3. S-Adenosyl-L-homocysteine => L-Homocysteine. S-Adenosyl-L-homocysteine + H2O <=> Adenosine + L-Homocysteine (R00192, EC 3.13.2.1). Catalysed by adenosylhomocysteinase: GmarT_60300.
4. L-Serine + L-Homocysteine => L-Cystathionine. Reaction R01290. No gene is listed for this step.

Further reactions
5-Methyltetrahydrofolate <=> Tetrahydrofolate. 5-Methyltetrahydrofolate + L-Homocysteine <=> Tetrahydrofolate + L-Methionine (R00946, EC 2.1.1.13). Catalysed by 5-methyltetrahydrofolate--homocysteine methyltransferase: metH (GmarT_31390).
Tetrahydrofolate <=> 5,10-Methylenetetrahydrofolate. [Protein]-S8-aminomethyldihydrolipoyllysine + Tetrahydrofolate <=> Dihydrolipoylprotein + 5,10-Methylenetetrahydrofolate + Ammonia (R04125, EC 2.1.2.10). Catalysed by glycine cleavage system T protein (aminomethyltransferase): gcvT_1 (GmarT_12700).
5,10-Methylenetetrahydrofolate <=> Tetrahydrofolate. 5,10-Methylenetetrahydrofolate + dUMP + NADPH + H+ <=> Tetrahydrofolate + dTMP + NADP+ (R06613, EC 2.1.1.148). Catalysed by thymidylate synthase (FAD): thyX (GmarT_55300).
5,10-Methylenetetrahydrofolate => 5-Methyltetrahydrofolate. 5-Methyltetrahydrofolate + NAD+ <=> 5,10-Methylenetetrahydrofolate + NADH + H+ (R07168, EC 1.5.1.54). Catalysed by methylenetetrahydrofolate reductase (NADH): metF (GmarT_60280).
5,10-Methenyltetrahydrofolate => Folinic acid. Folinic acid <=> 5,10-Methenyltetrahydrofolate + H2O (R02300, EC 2.1.2.10). Catalysed by glycine cleavage system T protein (aminomethyltransferase): gcvT_1.
5,10-Methenyltetrahydrofolate => Tetrahydrofolate. 5'-Phosphoribosylglycinamide + 5,10-Methenyltetrahydrofolate + H2O <=> 5'-Phosphoribosyl-N-formylglycinamide + Tetrahydrofolate (R04326, EC 2.1.2.2). Catalysed by phosphoribosylglycinamide formyltransferase 1: purN (GmarT_50910).
10-Formyltetrahydrofolate => Tetrahydrofolate. 10-Formyltetrahydrofolate + H2O <=> Formate + Tetrahydrofolate (R00944, EC 3.5.1.10). Catalysed by formyltetrahydrofolate deformylase: purU (GmarT_39410).
10-Formyltetrahydrofolate <=> Tetrahydrofolate. 10-Formyltetrahydrofolate + 5'-Phosphoribosylglycinamide <=> Tetrahydrofolate + 5'-Phosphoribosyl-N-formylglycinamide (R04325, EC 2.1.2.2). Catalysed by phosphoribosylglycinamide formyltransferase 1: purN.
10-Formyltetrahydrofolate <=> Tetrahydrofolate. 10-Formyltetrahydrofolate + 1-(5'-Phosphoribosyl)-5-amino-4-imidazolecarboxamide <=> Tetrahydrofolate + 1-(5'-Phosphoribosyl)-5-formamido-4-imidazolecarboxamide (R04560, EC 2.1.2.3). Catalysed by phosphoribosylaminoimidazolecarboxamide formyltransferase / IMP cyclohydrolase: purH (GmarT_35030).

Other genes on the map
gcvPA (GmarT_12040): putative glycine dehydrogenase (decarboxylating) subunit 1 [K00282; EC 1.4.4.2]
gcvPB (GmarT_12030): putative glycine dehydrogenase (decarboxylating) subunit 2 [K00283; EC 1.4.4.2]
lpdA (GmarT_36470): Dihydrolipoyl dehydrogenase [K00382; EC 1.8.1.4]
lpd (GmarT_44910): Dihydrolipoyl dehydrogenase [K00382; EC 1.8.1.4]
gcvH_1 (GmarT_12050): Glycine cleavage system H protein [K02437]
gcvH_2 (GmarT_47110): Glycine cleavage system H protein [K02437]

Modules complete in this genome
C1-unit interconversion, prokaryotes (M00140)
Glycine cleavage system (M00621)
